Chorismate biosynthesis in Streptomyces himalayensis subsp. aureolus

Class: Metabolic intermediate biosynthesis. Proteins placed by automatic annotation (unreviewed entries).

Sub-pathway: chorismate from D-erythrose 4-phosphate and phosphoenolpyruvate
Step 1 of 7: 3-deoxy-7-phosphoheptulonate synthase (EC 2.5.1.54). Genes: H1V43_01930 (A0A7W2CWG2), H1V43_37145 (A0A7W2D8Q2)
  D-erythrose 4-phosphate + phosphoenolpyruvate + H2O = 7-phospho-2-dehydro-3-deoxy-D-arabino-heptonate + phosphate [RHEA:14717]
Step 2 of 7: 3-dehydroquinate synthase (EC 4.2.3.4). Genes: aroB (H1V43_12150, A0A7W2HFR4)
  7-phospho-2-dehydro-3-deoxy-D-arabino-heptonate = 3-dehydroquinate + phosphate [RHEA:21968]
Step 3 of 7: 3-dehydroquinate dehydratase (EC 4.2.1.10). Genes: aroQ (H1V43_01000, A0A7W2CW19)
  3-dehydroquinate = 3-dehydroshikimate + H2O [RHEA:21096]
Step 4 of 7: shikimate dehydrogenase (NADP(+)) (EC 1.1.1.25); quinate/shikimate dehydrogenase [NAD(P)(+)] (EC 1.1.1.282); quinate/shikimate dehydrogenase (NAD(+)) (EC 1.1.1.24). Genes: aroE (H1V43_31655, A0A7W2D6S3)
  shikimate + NADP(+) = 3-dehydroshikimate + NADPH + H(+) [RHEA:17737]
  shikimate + NAD(+) = 3-dehydroshikimate + NADH + H(+) [RHEA:17741]
  L-quinate + NAD(+) = 3-dehydroquinate + NADH + H(+) [RHEA:22364]
Step 5 of 7: shikimate kinase (EC 2.7.1.71). Genes: aroK (H1V43_12155, A0A7W2HFP0), aroK (H1V43_37120, A0A7W2HK53)
  shikimate + ATP = 3-phosphoshikimate + ADP + H(+) [RHEA:13121]
Step 6 of 7: 3-phosphoshikimate 1-carboxyvinyltransferase (EC 2.5.1.19). Genes: aroA (H1V43_30145, A0A7W2D6G4), aroA (H1V43_03915, A0A7W2HE63)
  3-phosphoshikimate + phosphoenolpyruvate = 5-O-(1-carboxyvinyl)-3-phosphoshikimate + phosphate [RHEA:21256]
Step 7 of 7: chorismate synthase (EC 4.2.3.5). Genes: aroC (H1V43_12160, A0A7W2CZY4), aroC (H1V43_37125, A0A7W2D8Q6)
  5-O-(1-carboxyvinyl)-3-phosphoshikimate = chorismate + phosphate [RHEA:21020]
